Ligases: forming carbon-nitrogen bonds (EC 6.3) in the metabolic network misc_iNJ661m of Mycobacterium tuberculosis (strain ATCC 25618 / H37Rv)

- GLNSP1 (GLNSP1): ATP + NH4(+) + undecaprenyldiphospho-N-acetyl-(N-acetylglucosaminyl)muramoyl-L-alanyl-D-glutamyl-L-lysyl-D-alanyl-D-alanine => ADP + undecaprenyldiphospho-N-acetyl-(N-acetylglucosaminyl)muramoyl-L-alanyl-D-glutaminyl-L-lysyl-D-alanyl-D-alanine + phosphate [cytoplasm]. Genes: glnA2 and glnA1 and glnA4 and glnA3. EC 6.3.1.2
- Glutathione synthetase (GTHS): gamma-L-glutamyl-L-cysteine + ATP + glycine => ADP + H(+) + glutathione + phosphate [cytoplasm]. EC 6.3.2.3
- UDP-N-acetylmuramoyl-L-alanyl-D-glutamyl-L-lysyl-D-alanyl-D-alanine synthetase (gamma-glutamate) (UGLDDS2): D-alanyl-D-alanine + ATP + UDP-N-acetylmuramoyl-L-alanyl-gamma-D-glutamyl-L-lysine => ADP + UDP-N-acetylmuramoyl-L-alanyl-gamma-D-glutamyl-L-lysyl-D-alanyl-D-alanine + phosphate [cytoplasm]. Genes: murF. EC 6.3.2.10
- Phosphoribosylaminoimidazole synthase (PRAIS): 2-formamido-N(1)-(5-O-phospho-beta-D-ribosyl)acetamidine + ATP => 5-amino-1-(5-phospho-beta-D-ribosyl)imidazole + ADP + H(+) + phosphate [cytoplasm]. Genes: purM. EC 6.3.3.1
- Phosphoribosylaminoimidazole carboxylase (AIRC2): hydrogencarbonate + 5-amino-1-(5-phospho-beta-D-ribosyl)imidazole + ATP => ADP + 2 H(+) + 5-carboxyamino-1-(5-phospho-D-ribosyl)imidazole + phosphate [cytoplasm]. EC 6.3.4.18
- Glutamine synthetase (uaaGgla) (GLNSP2): ATP + Undecaprenyl-diphospho-N-acetylmuramoyl-(N-acetylglucosamine)-L-alanyl-gamma-D-glutamyl-L-lysyl-D-alanyl-D-alanine + NH4(+) => ADP + Undecaprenyl-diphospho-N-acetylmuramoyl-(N-acetylglucosamine)-L-alanyl-D-isoglutaminyl-L-lysyl-D-alanyl-D-alanine + phosphate [cytoplasm]. Genes: glnA2 and glnA1 and glnA4 and glnA3. EC 6.3.1.2
- UDP-N-acetylmuramoyl-L-alanyl-D-glutamyl-meso-2,6-diaminopimeloyl-D-alanyl-D-alanine synthetase (UGMDDS): D-alanyl-D-alanine + ATP + UDP-N-acetyl-alpha-D-muramoyl-L-alanyl-gamma-D-glutamyl-meso-2,6-diaminopimelate => ADP + H(+) + UDP-N-acetyl-alpha-D-muramoyl-L-alanyl-gamma-D-glutamyl-meso-2,6-diaminopimeloyl-D-alanyl-D-alanine + phosphate [cytoplasm]. Genes: murF. EC 6.3.2.10
- UDP N acetylmuramoyl L alanyl D glutamyl L lysyl D alanyl D alanine synthetase alpha glutamate (UGLDDS1): D-alanyl-D-alanine + ATP + UDP-N-acetylmuramoyl-L-alanyl-D-glutamyl-L-lysine => ADP + UDP-N-acetylmuramoyl-L-alanyl-D-glutamyl-L-lysyl-D-alanyl-D-alanine + phosphate [cytoplasm]. Genes: murF. EC 6.3.2.10
- GLNSP3 (GLNSP3): ATP + NH4(+) + Undecaprenyl-diphospho-N-acetylmuramoyl-(N-acetylglucosamine)-L-ala-D-glu-meso-2,6-diaminopimeloyl-D-ala-D-ala => ADP + undecaprenyldiphospho-N-acetyl-(N-acetyl-D-glucosaminyl)muramoyl-L-alanyl-D-glutaminyl-meso-2,6-diaminopimeloyl-D-alanyl-D-alanine + phosphate [cytoplasm]. Genes: glnA2 and glnA1 and glnA4 and glnA3. EC 6.3.1.2
- Adenosylcobinamide-phosphate synthase (ADCPS1): (R)-1-aminopropan-2-ol + ATP + adenosylcob(III)yrate => ADP + adenosylcob(III)inamide + phosphate [cytoplasm]. Genes: cobD. EC 6.3.1.10
- 5 formethyltetrahydrofolate cyclo ligase (FTHFCL): (6S)-5-formyl-5,6,7,8-tetrahydrofolate + ATP => ADP + (6R)-5,10-methenyltetrahydrofolate + phosphate [cytoplasm]. EC 6.3.3.2
- Phosphoribosylglycinamide synthase (PRAGSr): N(1)-(5-phospho-beta-D-ribosyl)glycinamide + ADP + H(+) + phosphate <=> 5-phospho-beta-D-ribosylamine + ATP + glycine [cytoplasm]. Genes: purD. EC 6.3.4.13
- CTP synthase NH3 (CTPS1): UTP + ATP + NH4(+) => CTP + ADP + 2 H(+) + phosphate [cytoplasm]. Genes: pyrG. EC 6.3.4.2
- AICART2 (AICART2): 5-amino-1-(5-phospho-beta-D-ribosyl)imidazole-4-carboxamide + ATP + formate <=> 5-formamido-1-(5-phospho-D-ribosyl)imidazole-4-carboxamide + ADP + phosphate [cytoplasm]. EC 6.3.4.23
- Biotin acetyl CoA carboxylase ligase (BACCL): ATP + biotin + H(+) => biotinyl-5'-AMP + diphosphate [cytoplasm]. Genes: birA. EC 6.3.4.15
- FTHFL (FTHFL): (6S)-5,6,7,8-tetrahydrofolate + ATP + formate <=> ADP + (6R)-10-formyltetrahydrofolate + phosphate [cytoplasm]. EC 6.3.4.3
- Adenosylcobinamide-phosphate synthase (ADCPS2): (R)-1-aminopropan-2-yl phosphate + ATP + adenosylcob(III)yrate => ADP + adenosylcob(III)inamide phosphate + phosphate [cytoplasm]. Genes: cobD or cobU. EC 6.3.1.10
- dethiobiotin synthase (DBTSr): (4R,5S)-dethiobiotin + ADP + 3 H(+) + phosphate <=> (7R,8S)-7,8-diammoniononanoate + ATP + CO2 [cytoplasm]. Genes: bioD. EC 6.3.3.3
